Amot
Organism: Rattus norvegicus (translated from human by orthology)
Modification: phosphorylation
Evidence: text mining, prediction, high-throughput screens or automatic expansion of pathway diagrams; not curated as such by hand; the effect may be indirect

Proteins and sites reported downstream:
Yap1: Ser112 [REACH, Reactome; PMID 21205866, 21832154, 26269582]; Ser127 [REACH, Reactome; PMID 21205866, 21832154, 26269582]